One subsystem of Corynebacterium-Pseudopelargi (paromita98/RECONSTRUCTION-OF-GENOME-SCALE-METABOLIC-MODEL), a genome-scale metabolic model of Corynebacterium pseudopelargi: 4 reactions and 2 genes.

1. L-arogenate hydro-lyase (decarboxylating; L-phenylalanine-forming), EC 4.2.1.51
   H+ + Pretyrosine -> H2O + CO2 + L-Phenylalanine  (cytosol)
   Genes: NZ_CP033898_1_159177_160082

2. Chorismate pyruvatemutase, EC 5.4.99.5
   Chorismate -> Prephenate  (cytosol)
   Genes: NZ_CP033898_1_159168_160082

3. prephenate hydro-lyase (decarboxylating; phenylpyruvate-forming), EC 4.2.1.51
   H+ + Prephenate -> H2O + CO2 + Phenylpyruvate  (cytosol)
   Genes: NZ_CP033898_1_159177_160082

4. L-arogenate:2-oxoglutarate aminotransferase, EC 2.6.1.57
   Oxaloacetate + Pretyrosine <-> L-Aspartate + Prephenate  (cytosol)

Subsystem: L-phenylalanine biosynthesis II